L-methionine biosynthesis via de novo pathway in Cerasicoccus arenae

Class: Amino-acid biosynthesis. Proteins placed by automatic annotation (unreviewed entries).

Sub-pathway: L-homoserine from L-aspartate
Step 1 of 3: aspartate kinase (EC 2.7.2.4). Genes: GCM10007047_33730 (A0A8J3GFP5)
  L-aspartate + ATP = 4-phospho-L-aspartate + ADP [RHEA:23776]
Step 2 of 3: aspartate-semialdehyde dehydrogenase (EC 1.2.1.11). Genes: asd (GCM10007047_04960, A0A8J3D9T8)
  L-aspartate 4-semialdehyde + phosphate + NADP(+) = 4-phospho-L-aspartate + NADPH + H(+) [RHEA:24284]

Sub-pathway: L-methionine from L-homocysteine (MetH route)
Step 1 of 1: methionine synthase (EC 2.1.1.13). Genes: metH (GCM10007047_13810, A0A8J3DBG5)
  (6S)-5-methyl-5,6,7,8-tetrahydrofolate + L-homocysteine = (6S)-5,6,7,8-tetrahydrofolate + L-methionine [RHEA:11172]

Sub-pathway: O-acetyl-L-homoserine from L-homoserine
Step 1 of 1: homoserine O-acetyltransferase (EC 2.3.1.31). Genes: metXA (GCM10007047_10340, A0A8J3GC81)
  L-homoserine + acetyl-CoA = O-acetyl-L-homoserine + CoA [RHEA:13701]

Not placed at a step:
Other members. Genes: GCM10007047_14180 (A0A8J3GD79)
